L-serine biosynthesis in Antarcticimicrobium sediminis

Class: Amino-acid biosynthesis. Proteins placed by automatic annotation (unreviewed entries).

Sub-pathway: L-serine from 3-phospho-D-glycerate
Step 1 of 3: phosphoglycerate dehydrogenase (EC 1.1.1.95); 2-oxoglutarate reductase (EC 1.1.1.399). Genes: E1B25_13620 (A0A4R5EQQ5)
  (2R)-3-phosphoglycerate + NAD(+) = 3-phosphooxypyruvate + NADH + H(+) [RHEA:12641]
  (R)-2-hydroxyglutarate + NAD(+) = 2-oxoglutarate + NADH + H(+) [RHEA:49612]
Step 2 of 3: phosphoserine transaminase (EC 2.6.1.52). Genes: E1B25_13615 (A0A4R5EQZ0)
  O-phospho-L-serine + 2-oxoglutarate = 3-phosphooxypyruvate + L-glutamate [RHEA:14329]
Step 3 of 3: phosphoserine phosphatase (EC 3.1.3.3). Genes: serB (E1B25_13605, A0A4V2Z7N6)
  O-phospho-D-serine + H2O = D-serine + phosphate [RHEA:24873]
  O-phospho-L-serine + H2O = L-serine + phosphate [RHEA:21208]
